# Proteasome - Prunus persica (peach)
KEGG pathway pper03050
Organism: Prunus persica (peach) (Eukaryotes > Plants > Eudicots > Rose family)
Projected from a reference pathway through KEGG orthologs, so not all of it need apply to this organism.
Class: Genetic Information Processing > Folding, sorting and degradation

## Genes
18767380: probable 26S proteasome non-ATPase regulatory subunit 3 [K03033]
18789642: probable 26S proteasome non-ATPase regulatory subunit 3 [K03033]
18771814: 26S proteasome non-ATPase regulatory subunit 9 [K06693]
18785067: 26S proteasome non-ATPase regulatory subunit 12 homolog A [K03035]
18786624: 26S proteasome non-ATPase regulatory subunit 12 homolog A [K03035]
18792463: 26S proteasome non-ATPase regulatory subunit 11 homolog [K03036]
18776899: 26S proteasome non-ATPase regulatory subunit 6 homolog [K03037]
18772545: 26S proteasome non-ATPase regulatory subunit 7 homolog A [K03038]
18784970: 26S proteasome non-ATPase regulatory subunit 7 homolog A [K03038]
18777565: 26S proteasome non-ATPase regulatory subunit 13 homolog B [K03039]
18789302: 26S proteasome non-ATPase regulatory subunit 14 homolog [K03030]
18776024: 26S proteasome non-ATPase regulatory subunit 14 homolog [K03030]
18776352: 26S proteasome non-ATPase regulatory subunit 8 homolog A [K03031]
18776824: protein DELETION OF SUV3 SUPPRESSOR 1(I) [K10881]
18783426: protein DSS1 HOMOLOG ON CHROMOSOME V [K10881]
18767667: 26S proteasome non-ATPase regulatory subunit 4 homolog [K03029]
18770724: 26S proteasome non-ATPase regulatory subunit 4 homolog [K03029]
18765979: 26S proteasome non-ATPase regulatory subunit 2 homolog A [K03028]
18789938: 26S proteasome non-ATPase regulatory subunit 1 homolog A [K03032]
18790236: 26S proteasome non-ATPase regulatory subunit 1 homolog A [K03032]
18790345: 26S proteasome regulatory subunit RPN13 isoform X1 [K06691]
18783658: 26S protease regulatory subunit 7 [K03061]
109950645: 26S proteasome regulatory subunit 4 homolog B [K03062]
18787668: 26S protease regulatory subunit 8 homolog A [K03066]
18769386: 26S protease regulatory subunit 8 homolog A [K03066]
18768489: 26S protease regulatory subunit S10B homolog B [K03064]
18774786: 26S protease regulatory subunit 6A homolog [K03065]
18775200: 26S protease regulatory subunit 6B homolog [K03063]
18772801: proteasome activator subunit 4 [K06699]
18784134: proteasome subunit alpha type-6 [K02730; EC 3.4.25.1]
18778346: proteasome subunit alpha type-2-B [K02726; EC 3.4.25.1]
18780498: proteasome subunit alpha type-2-B isoform X1 [K02726; EC 3.4.25.1]
18780233: proteasome subunit alpha type-4 [K02728; EC 3.4.25.1]
18769042: proteasome subunit alpha type-7 [K02731; EC 3.4.25.1]
18778722: proteasome subunit alpha type-5 [K02729; EC 3.4.25.1]
18791107: proteasome subunit alpha type-1-B [K02725; EC 3.4.25.1]
18769742: proteasome subunit alpha type-3 [K02727; EC 3.4.25.1]
18791817: proteasome subunit beta type-6 [K02738; EC 3.4.25.1]
18792296: proteasome subunit beta type-6 [K02738; EC 3.4.25.1]
18782614: proteasome subunit beta type-7-B [K02739; EC 3.4.25.1]
18788508: proteasome subunit beta type-3-A [K02735; EC 3.4.25.1]
18793360: proteasome subunit beta type-2-A [K02734; EC 3.4.25.1]
18791592: proteasome subunit beta type-5 [K02737; EC 3.4.25.1]
18785872: proteasome subunit beta type-1 [K02732; EC 3.4.25.1]
18779444: proteasome subunit beta type-4 [K02736; EC 3.4.25.1]
18773332: proteasome subunit beta type-4 [K02736; EC 3.4.25.1]
18793795: proteasome subunit beta type-4 [K02736; EC 3.4.25.1]
18774000: probable proteasome inhibitor isoform X1 [K06700]
18773655: uncharacterized protein LOC18773655 isoform X1 [K06700]
18783325: cyclin-B1-2 [K11599]
